Pathway: Integrated stress response (ISR) signaling pathway - Methanobacterium aridiramus
KEGG pathway mrid04156
Organism: Methanobacterium aridiramus (Prokaryotes > Archaea > Methanobacteriota > Methanobacterium)
Derived from the reference map by orthology, which does not show that the pathway is active here.
Only part of this genome's gene assignments is listed here.
Class: Cellular Processes > Cell growth and death

Genes:
* FGU46_07965: translation initiation factor IF-2 subunit gamma [K03242]
* dnaK (FGU46_05680): molecular chaperone DnaK [K04043]
